Mureine biosynthesis in Sulfuricurvum kujiense DSM 16994

Genome GCF_000183725.1 (Campylobacterota); 11 of 11 orthologous groups present.

- MurA, UDP-N-acetylglucosamine enolpyruvyl transferase (COG0766; EC 2.5.1.7): SULKU_RS03460 (WP_013459544.1, 420 aa)
- MurB, UDP-N-acetylmuramate dehydrogenase (COG0812; 1.3.1.98): SULKU_RS00245 (WP_013458915.1, 262 aa)
- MurC, UDP-N-acetylmuramate-alanine ligase (COG0773; EC 6.3.2.8): SULKU_RS04105 (WP_013459669.1, 436 aa)
- MurD, UDP-N-acetylmuramoylalanine-D-glutamate ligase (COG0771; EC 6.3.2.9): SULKU_RS01845 (WP_013459224.1, 402 aa)
- MurE, UDP-N-acetylmuramyl tripeptide synthase (COG0769; EC 6.3.2.13): SULKU_RS11530 (WP_013461146.1, 431 aa)
- MurF, UDP-N-acetylmuramyl pentapeptide synthase (COG0770; EC 6.3.2.10): SULKU_RS04775 (WP_013459804.1, 480 aa), SULKU_RS07130 (WP_013460275.1, 334 aa)
- Rfe, UDP-N-acetylmuramyl pentapeptide phosphotransferase/UDP-N-acetylglucosamine-1-phosphate transferase (COG0472; EC 2.7.8.13): SULKU_RS01850 (WP_013459225.1, 352 aa)
- MurG, UDP-N-acetylglucosamine:LPS N-acetylglucosamine transferase (COG0707; EC 2.4.1.227): SULKU_RS11295 (WP_013461103.1, 338 aa)
- MurI, Glutamate racemase (COG0796; EC 5.1.1.3): SULKU_RS02765 (WP_013459408.1, 248 aa)
- DdlA, D-alanine-D-alanine ligase (COG1181; EC 6.3.2.4): SULKU_RS04765 (WP_013459802.1, 345 aa)
- Alr, Alanine racemase (COG0787; EC 5.1.1.1): SULKU_RS10940 (WP_013461031.1, 338 aa)
